Organism: Zea mays
Source: MapMan bin assignment (MapMan store resource 537)

Pyrimidine moiety (1):
- LOC100285440 (uncharacterized LOC100285440)

Thiazole moiety (3):
- LOC103635163 (hydroxyethylthiazole kinase-like)
- LOC542714 (thiamine biosynthesis 1)
- LOC542715 (thiamine biosynthesis 2)

Bifunctional hydroxymethylpyrimidine kinase and diphosphorylase (2):
LOC732816, LOC103630929

Monophosphate phosphatase (2):
- LOC103653246 (thiaminase1)
- LOC100275585 (thiaminase2)

Diphosphokinase (3):
- LOC109944860 (thiamine pyrophosphokinase 1)
- LOC100280851 (thiamin pyrophosphokinase 1)
- LOC100285737 (thiamin pyrophosphokinase 1)

Diphosphate transporter (2):
LOC100194395, LOC103650800

MapMan bin: Coenzyme metabolism > thiamine pyrophosphate biosynthesis
Identifier: 7.2
Parent bin: Coenzyme metabolism
Child terms with annotated genes: Coenzyme metabolism > thiamine pyrophosphate biosynthesis > pyrimidine moiety (1); Coenzyme metabolism > thiamine pyrophosphate biosynthesis > thiazole moiety (3); Coenzyme metabolism > thiamine pyrophosphate biosynthesis > bifunctional hydroxymethylpyrimidine kinase and thiamine-phosphate diphosphorylase (Th1) (2); Coenzyme metabolism > thiamine pyrophosphate biosynthesis > thiamine monophosphate phosphatase (Th2) (2); Coenzyme metabolism > thiamine pyrophosphate biosynthesis > thiamine diphosphokinase (3); Coenzyme metabolism > thiamine pyrophosphate biosynthesis > thiamine diphosphate transporter (2)
